# Coenzyme metabolism > chlorophyll metabolism > chlorophyll biosynthesis

Organism: Digitaria exilis
Source: MapMan bin assignment (PLAZA 5.0)

Coenzyme metabolism > chlorophyll metabolism > chlorophyll biosynthesis > magnesium-chelatase complex (7):
- Dexi3B01G0004090
- Dexi7A01G0000220
- Dexi7B01G0000940
- Dexi8A01G0009170
- Dexi8B01G0008040
- Dexi9A01G0004010
- Dexi9B01G0003700

Coenzyme metabolism > chlorophyll metabolism > chlorophyll biosynthesis > Mg-protoporphyrin IX O-methyltransferase (CHLM) (2):
- Dexi4A01G0002050
- Dexi4B01G0002180

Coenzyme metabolism > chlorophyll metabolism > chlorophyll biosynthesis > Mg-protoporphyrin IX monomethylester cyclase complex (4):
Dexi5A01G0013160, Dexi5B01G0013420, Dexi9B01G0024660, Dexi9A01G0025250

Coenzyme metabolism > chlorophyll metabolism > chlorophyll biosynthesis > protochlorophyllide oxidoreductase (POR) activities (8):
- Dexi2A01G0016540
- Dexi9B01G0018960
- DexiUA01G0014820
- Dexi2B01G0015580
- Dexi4A01G0002770
- Dexi4B01G0002980
- Dexi7A01G0023100
- Dexi7B01G0023820

Coenzyme metabolism > chlorophyll metabolism > chlorophyll biosynthesis > chlorophyll synthase (CHLG) (2):
Dexi5A01G0039410, Dexi5B01G0039080

Coenzyme metabolism > chlorophyll metabolism > chlorophyll biosynthesis > chlorophyllide a oxygenase (CAO) (2):
- Dexi5A01G0039580
- Dexi5B01G0039250

Coenzyme metabolism > chlorophyll metabolism > chlorophyll biosynthesis > de novo phytyl-diphosphate biosynthesis (4):
- Dexi1A01G0029320
- Dexi5A01G0012020
- Dexi1B01G0026140
- Dexi5B01G0012350

Identifier: 7.13.1
Parent bin: Coenzyme metabolism > chlorophyll metabolism
Child terms with annotated genes: Coenzyme metabolism > chlorophyll metabolism > chlorophyll biosynthesis > magnesium-chelatase complex (7); Coenzyme metabolism > chlorophyll metabolism > chlorophyll biosynthesis > Mg-protoporphyrin IX O-methyltransferase (CHLM) (2); Coenzyme metabolism > chlorophyll metabolism > chlorophyll biosynthesis > Mg-protoporphyrin IX monomethylester cyclase complex (4); Coenzyme metabolism > chlorophyll metabolism > chlorophyll biosynthesis > protochlorophyllide oxidoreductase (POR) activities (8); Coenzyme metabolism > chlorophyll metabolism > chlorophyll biosynthesis > chlorophyll synthase (CHLG) (2); Coenzyme metabolism > chlorophyll metabolism > chlorophyll biosynthesis > chlorophyllide a oxygenase (CAO) (2); Coenzyme metabolism > chlorophyll metabolism > chlorophyll biosynthesis > de novo phytyl-diphosphate biosynthesis (4)
